5-methoxycarbonylmethyl-2-thiouridine-tRNA biosynthesis in Aspergillus thermomutatus

Class: tRNA modification. Proteins placed by automatic annotation (unreviewed entries).

Member: molybdopterin synthase sulfurtransferase (EC 2.8.1.11); molybdopterin-synthase adenylyltransferase (EC 2.7.7.80). Genes: UBA4 (CDV56_101433, A0A397HPR3)
  [molybdopterin-synthase sulfur-carrier protein]-C-terminal Gly-Gly-AMP + S-sulfanyl-L-cysteinyl-[cysteine desulfurase] + AH2 = [molybdopterin-synthase sulfur-carrier protein]-C-terminal-Gly-aminoethanethioate + L-cysteinyl-[cysteine desulfurase] + A + AMP + 2 H(+) [RHEA:48612]
  [molybdopterin-synthase sulfur-carrier protein]-C-terminal Gly-Gly + ATP + H(+) = [molybdopterin-synthase sulfur-carrier protein]-C-terminal Gly-Gly-AMP + diphosphate [RHEA:43616]
Member: tRNA carboxymethyluridine synthase (EC 2.3.1.311). Genes: ELP3 (CDV56_102223, A0A397HG74)
  uridine(34) in tRNA + acetyl-CoA + S-adenosyl-L-methionine + H2O = 5-(carboxymethyl)uridine(34) in tRNA + 5'-deoxyadenosine + L-methionine + CoA + 2 H(+) [RHEA:61020]
Other members. Genes: NCS6 (CDV56_101752, A0A397FZ26), CDV56_100804 (A0A397G9V0), CDV56_104927 (A0A397GDG3), NCS2 (CDV56_103333, A0A397GVW7), CDV56_106474 (A0A397GYQ7), CDV56_106721 (A0A397H5J6), CDV56_105052 (A0A397H6N5)
